Ascorbate and aldarate metabolism - Streptosporangium roseum
KEGG pathway sro00053
Organism: Streptosporangium roseum (Prokaryotes > Bacteria > Actinomycetota > Streptosporangium)
The steps and any description are KEGG's general ones. This genome's genes are matched to them by orthology.
Class: Metabolism > Carbohydrate metabolism

## Reactions
  UDP-glucose => UDP-glucuronate. UDP-glucose + H2O + 2 NAD+ <=> UDP-glucuronate + 2 NADH + 2 H+ (R00286, EC 1.1.1.22). Catalysed by UDPglucose 6-dehydrogenase: Sros_1344, Sros_2368.
  L-Gulonate <=> L-Gulono-1,4-lactone. L-Gulono-1,4-lactone + H2O <=> L-Gulonate (R02933, EC 3.1.1.17). Catalysed by gluconolactonase: Sros_9336.
  L-Ribulose 5-phosphate <=> D-Xylulose 5-phosphate (R05850, EC 5.1.3.4). Catalysed by L-ribulose-5-phosphate 4-epimerase: Sros_6218.
  L-Galactose => L-Galactono-1,4-lactone. L-Galactose + NAD+ <=> L-Galactono-1,4-lactone + NADH + H+ (R07675, EC 1.1.1.122). Catalysed by D-threo-aldose 1-dehydrogenase: Sros_8210.
  D-Glucuronolactone <=> D-Glucarate. D-Glucuronolactone + NAD+ + 2 H2O <=> D-Glucarate + NADH + H+ (R02957, EC 1.2.1.3). Catalysed by aldehyde dehydrogenase (NAD+): Sros_0778, Sros_7323, Sros_7969.
  5-Dehydro-4-deoxy-D-glucarate <=> 2,5-Dioxopentanoate. 5-Dehydro-4-deoxy-D-glucarate <=> 2,5-Dioxopentanoate + H2O + CO2 (R02279, EC 4.2.1.41). Catalysed by 5-dehydro-4-deoxyglucarate dehydratase: Sros_1498.
  2,5-Dioxopentanoate <=> 2-Oxoglutarate. 2,5-Dioxopentanoate + NADP+ + H2O <=> 2-Oxoglutarate + NADPH + H+ (R00264, EC 1.2.1.3). Catalysed by aldehyde dehydrogenase (NAD+): Sros_0778, Sros_7323, Sros_7969.
  3-Dehydro-L-gulonate => 3-Dehydro-L-gulonate 6-phosphate. 3-Dehydro-L-gulonate + ATP <=> 3-Dehydro-L-gulonate 6-phosphate + ADP (R07127, EC 2.7.1.53). Catalysed by L-xylulokinase: Sros_2411.
